CTP biosynthesis via de novo pathway in Tengunoibacter tsumagoiensis

Class: Pyrimidine metabolism. Proteins placed by automatic annotation (unreviewed entries).

Sub-pathway: UDP from UMP (UMPK route)
Step 1 of 1: UMP kinase (EC 2.7.4.22). Genes: pyrH (KTT_15700, A0A401ZXY6)
  UMP + ATP = UDP + ADP [RHEA:24400]

Sub-pathway: CTP from UDP
Step 2 of 2: CTP synthase (glutamine hydrolyzing) (EC 6.3.4.2). Genes: pyrG (KTT_39880, A0A402A4Z1)
  UTP + L-glutamine + ATP + H2O = CTP + L-glutamate + ADP + phosphate + 2 H(+) [RHEA:26426]
  UTP + NH4(+) + ATP = CTP + ADP + phosphate + 2 H(+) [RHEA:16597]
  L-glutamine + H2O = L-glutamate + NH4(+) [RHEA:15889]
